Organism: Rattus rattus
Source: Rat Genome Database Pathway Ontology annotations
Evidence codes: ISO sequence orthology

Genes annotated directly: ISO from SMPDB (21):
- Ggps1 (geranylgeranyl diphosphate synthase 1)
- Sqle (squalene epoxidase)
- Tm7sf2 (transmembrane 7 superfamily member 2)
- Idi1 (isopentenyl-diphosphate delta isomerase 1)
- Mvk (mevalonate kinase)
- Msmo1 (methylsterol monooxygenase 1)
- Nsdhl (NAD(P) dependent 3-beta-hydroxysteroid dehydrogenase NSDHL)
- Lipa (lipase A, lysosomal acid type)
- Sc5d (sterol-C5-desaturase)
- Hsd17b7 (hydroxysteroid 17-beta dehydrogenase 7)
- Soat1 (sterol O-acyltransferase 1)
- Pmvk (phosphomevalonate kinase)
- Hmgcs1 (3-hydroxy-3-methylglutaryl-CoA synthase 1)
- Dhcr24 (24-dehydrocholesterol reductase)
- Ebp (EBP cholestenol delta-isomerase)
- Fdps (farnesyl diphosphate synthase)
- Hmgcr (3-hydroxy-3-methylglutaryl-CoA reductase)
- LOC116904123 (lanosterol 14-alpha demethylase)
- Fdft1 (farnesyl-diphosphate farnesyltransferase 1)
- Mvd (mevalonate diphosphate decarboxylase)
- Lss (lanosterol synthase)

Pathway: X-linked dominant chondrodysplasia punctata 2 pathway
The better characterized form of chondrodysplasia punctata due to defects in the Ebp gene involved in the cholesterol biosynthetic pathway.
Identifier: PW:0002591
Synonyms: CDPXD pathway; CONRADI-HUNERMANN-HAPPLE SYNDROME pathway; CONRADI-HUNERMANN SYNDROME pathway; CPXD pathway; HAPPLE SYNDROME pathway; X-linked dominant chondrodysplasia punctata 2 disease pathway
Parent terms: is a X-linked genetic disease pathway; is a chondrodysplasia punctata pathway
